MapMan bin: Cell cycle organisation > organellar DNA replication > DNA polymerase (POP)
Species: Saccharum spontaneum
Database: MapMan bin assignment (PLAZA 5.0)
Identifier: 13.5.1
Parent bin: Cell cycle organisation > organellar DNA replication

Genes assigned to this bin (8):
- Sspon.05G0022620-2D
- Sspon.04G0000270-2D
- Sspon.06G0010110-2B
- Sspon.06G0010110-3C
- Sspon.05G0022620-1B
- Sspon.04G0022330-1B
- Sspon.06G0010110-1A
- Sspon.04G0022330-2C
